Pentose phosphate pathway - Paenarthrobacter nicotinovorans
KEGG pathway pnv00030
Organism: Paenarthrobacter nicotinovorans (Prokaryotes > Bacteria > Actinomycetota > Paenarthrobacter)
Genes are placed on KEGG's reference pathway by orthology. The organism may not use every step.
Only part of this genome's gene assignments is listed here.
Class: Metabolism > Carbohydrate metabolism

Pentose phosphate pathway, oxidative phase, glucose-6P => ribulose-5P (module M00006, complete in this genome)
Step 1: beta-D-Glucose 6-phosphate => D-Glucono-1,5-lactone 6-phosphate. beta-D-Glucose 6-phosphate + NADP+ <=> D-Glucono-1,5-lactone 6-phosphate + NADPH + H+ (R02736, EC 1.1.1.363, 1.1.1.49). Catalysed by glucose-6-phosphate 1-dehydrogenase: JMY29_11700. Alternatively: beta-D-Glucose 6-phosphate + NAD+ <=> D-Glucono-1,5-lactone 6-phosphate + NADH + H+ (R10907, EC 1.1.1.363). Catalysed by glucose-6-phosphate 1-dehydrogenase: JMY29_11700.
Step 2: D-Glucono-1,5-lactone 6-phosphate => 6-Phospho-D-gluconate. D-Glucono-1,5-lactone 6-phosphate + H2O <=> 6-Phospho-D-gluconate (R02035, EC 3.1.1.31). Catalysed by 6-phosphogluconolactonase: pgl (JMY29_09880).
Step 3: 6-Phospho-D-gluconate => D-Ribulose 5-phosphate. 6-Phospho-D-gluconate + NADP+ <=> D-Ribulose 5-phosphate + CO2 + NADPH + H+ (R01528, EC 1.1.1.44). Catalysed by 6-phosphogluconate dehydrogenase: gnd (JMY29_00015), gndA (JMY29_11500). Alternatively: 6-Phospho-D-gluconate + NAD+ <=> D-Ribulose 5-phosphate + CO2 + NADH + H+ (R10221, EC 1.1.1.343). Catalysed by 6-phosphogluconate dehydrogenase: gnd, gndA.

Formaldehyde assimilation, ribulose monophosphate pathway (module M00345, complete in this genome)
Step 1: D-Ribulose 5-phosphate + Formaldehyde <=> D-arabino-Hex-3-ulose 6-phosphate (R05338, EC 4.1.2.43). Catalysed by 3-hexulose-6-phosphate synthase: hxlA (JMY29_02270).
Step 2: D-arabino-Hex-3-ulose 6-phosphate <=> D-Fructose 6-phosphate (R05339, EC 5.3.1.27). Catalysed by 6-phospho-3-hexuloisomerase: hxlB (JMY29_02265).
Step 3: D-Fructose 6-phosphate => D-Fructose 1,6-bisphosphate. ATP + D-Fructose 6-phosphate <=> ADP + D-Fructose 1,6-bisphosphate (R00756, EC 2.7.1.11). Catalysed by ATP-dependent phosphofructokinase / diphosphate-dependent phosphofructokinase: JMY29_14340.
Step 4: D-Fructose 1,6-bisphosphate <=> D-Glyceraldehyde 3-phosphate. Reaction R01068.

Pentose phosphate pathway, non-oxidative phase, fructose-6P => ribose-5P (module M00007, complete in this genome)
Step 1: D-Fructose 6-phosphate + D-Glyceraldehyde 3-phosphate <=> D-Erythrose 4-phosphate + D-Xylulose 5-phosphate. Reaction R01067.
Step 2: D-Erythrose 4-phosphate + D-Fructose 6-phosphate <=> Sedoheptulose 7-phosphate + D-Glyceraldehyde 3-phosphate. Sedoheptulose 7-phosphate + D-Glyceraldehyde 3-phosphate <=> D-Erythrose 4-phosphate + D-Fructose 6-phosphate (R08575, EC 2.2.1.2). Catalysed by transaldolase: tal (JMY29_09900).
Step 3: Sedoheptulose 7-phosphate + D-Glyceraldehyde 3-phosphate <=> D-Ribose 5-phosphate + D-Xylulose 5-phosphate. Reaction R01641.
Step 4: D-Xylulose 5-phosphate <=> D-Ribulose 5-phosphate. D-Ribulose 5-phosphate <=> D-Xylulose 5-phosphate (R01529, EC 5.1.3.1). Catalysed by ribulose-phosphate 3-epimerase: rpe (JMY29_08655).
Step 5: D-Ribulose 5-phosphate <=> D-Ribose 5-phosphate. D-Ribose 5-phosphate <=> D-Ribulose 5-phosphate (R01056, EC 5.3.1.6). Catalysed by ribose 5-phosphate isomerase B: JMY29_19765.

Further reactions
D-Xylulose 5-phosphate => D-Glyceraldehyde 3-phosphate. D-Xylulose 5-phosphate + Orthophosphate <=> Acetyl phosphate + D-Glyceraldehyde 3-phosphate + H2O (R01621, EC 4.1.2.9). Catalysed by xylulose-5-phosphate/fructose-6-phosphate phosphoketolase: JMY29_09300.
D-Fructose 6-phosphate <=> D-Fructose 1,6-bisphosphate. Diphosphate + D-Fructose 6-phosphate <=> Orthophosphate + D-Fructose 1,6-bisphosphate (R00764, EC 2.7.1.90). Catalysed by ATP-dependent phosphofructokinase / diphosphate-dependent phosphofructokinase: JMY29_14340.
D-Fructose 1,6-bisphosphate => D-Fructose 6-phosphate. D-Fructose 1,6-bisphosphate + H2O <=> D-Fructose 6-phosphate + Orthophosphate (R00762, EC 3.1.3.11). Catalysed by fructose-1,6-bisphosphatase II: glpX (JMY29_06195).
D-Gluconic acid => 6-Phospho-D-gluconate. ATP + D-Gluconic acid <=> ADP + 6-Phospho-D-gluconate (R01737, EC 2.7.1.12). Catalysed by gluconokinase: JMY29_02435.
alpha-D-Ribose 1-phosphate <=> D-Ribose 5-phosphate (R01057, EC 5.4.2.2). Catalysed by phosphoglucomutase: pgm (JMY29_00515).
2-Deoxy-D-ribose 5-phosphate <=> D-Glyceraldehyde 3-phosphate. 2-Deoxy-D-ribose 5-phosphate <=> D-Glyceraldehyde 3-phosphate + Acetaldehyde (R01066, EC 4.1.2.4). Catalysed by deoxyribose-phosphate aldolase: deoC (JMY29_06450).

Modules complete in this genome
Formaldehyde assimilation, ribulose monophosphate pathway (M00345)
Pentose phosphate pathway, oxidative phase, glucose-6P => ribulose-5P (M00006)
Pentose phosphate pathway, non-oxidative phase, fructose-6P => ribose-5P (M00007)
